Histidine metabolism - Turicibacter sp. H121
KEGG pathway tur00340
Organism: Turicibacter sp. H121 (Prokaryotes > Bacteria > other Bacillota > Turicibacter)
The steps and any description are KEGG's general ones. This genome's genes are matched to them by orthology.
Class: Metabolism > Amino acid metabolism

Reactions:
  L-Histidinol phosphate => L-Histidinol. L-Histidinol phosphate + H2O <=> L-Histidinol + Orthophosphate (R03013, EC 3.1.3.15). Catalysed by histidinol-phosphatase (PHP family): AT726_00345, AT726_07360.
  Imidazole-4-acetaldehyde => Imidazole-4-acetate. Imidazole-4-acetaldehyde + NAD+ + H2O <=> Imidazole-4-acetate + NADH + H+ (R04065, EC 1.2.1.3). Catalysed by aldehyde dehydrogenase (NAD+): AT726_01070.
